# LOC105175664 targets

Organism: Sesamum indicum
Source: PlantRegMap
Method: promoter motif matches that lie in conserved elements or pass the FunTFBS conservation filter

Targets with a functional binding site (FunTFBS) (7):
LOC105157500, LOC105165412, LOC105156623, LOC105168275, LOC105157112, LOC105161430, LOC105177164

Targets with a motif in a conserved element (27):
LOC105166165, LOC105156149, LOC105177061, LOC105173679, LOC105160144, LOC105173751, LOC105159030, LOC105166399, LOC105176094, LOC105170197, LOC105161095, LOC105161378, LOC105171752, LOC105158938, LOC105173812, LOC105165895, LOC105161284, LOC105175664, LOC105156329, petA, LOC105166606, LOC105163759, LOC105178190, LOC105170626, LOC105156368,
LOC105174307, LOC105166815
